One subsystem of Gut microbiome atlas model msp_0640, a genome-scale metabolic model of unclassified Oscillibacter (metagenomic species pangenome msp_0640): 13 reactions.
The model file names no subsystems; reactions are grouped by the subsystem or pathway that their identifiers have in BiGG, VMH, KEGG or MetaCyc, so a group may be only a fragment of its pathway.

1. rxn00735, EC 1.1.1.85
   NADH + CO2 + 2-Oxobutyrate ⇌ NAD + D-erythro-3-Methylmalate  (cytosol)

2. rxn02751
   H2O + Citraconate ⇌ D-erythro-3-Methylmalate  (cytosol)

3. 3-Carboxy-3-hydroxy-4-methylpentanoate 3-methyl-2-oxobutanoate-lyase, EC 2.3.3.13, 4.1.3.12
   H2O + Acetyl-CoA + 3-Methyl-2-oxobutanoate → CoA + H+ + 2-Isopropylmalate  (cytosol)

4. 2-Isopropylmalate hydro-lyase, EC 4.2.1.33
   2-Isopropylmalate ⇌ H2O + 2-Isopropylmaleate  (cytosol)

5. 3-Isopropylmalate hydro-lyase, EC 4.2.1.33
   3-Isopropylmalate ⇌ H2O + 2-Isopropylmaleate  (cytosol)

6. 3-Isopropylmalate:NAD+ oxidoreductase, EC 1.1.1.85
   NAD + 3-Isopropylmalate ⇌ NADH + H+ + 2-isopropyl-3-oxosuccinate  (cytosol)

7. (R)-2,3-Dihydroxy-3-methylbutanoate:NADP+ oxidoreductase, EC 1.1.1.86
   NADPH + H+ + 2-Oxo-3-hydroxyisovalerate → NADP + 2,3-Dihydroxy-isovalerate  (cytosol)

8. rxn05109, EC 2.3.3.-, 2.3.1.182
   H2O + Pyruvate + Acetyl-CoA → CoA + H+ + D-Citramalate  (cytosol)

9. (R)-2-Methylmalate hydro-lyase, EC 4.2.1.35
   D-Citramalate ⇌ H2O + Citraconate  (cytosol)

10. 2-aceto-2-hydroxybutanoate synthase, EC 4.1.3.18
   Pyruvate + H+ + 2-Oxobutyrate → CO2 + 2-Aceto-2-hydroxybutanoate  (cytosol)

11. (S)-2-Aceto-2-hydroxybutanoate:NADP+ oxidoreductase (isomerizing), EC 1.1.1.86, 5.4.99.3
   2-Aceto-2-hydroxybutanoate ⇌ (R)-3-Hydroxy-3-methyl-2-oxopentanoate  (cytosol)

12. (R)-2,3-Dihydroxy-3-methylpentanoate:NADP+ oxidoreductase, EC 1.1.1.86
   NADPH + H+ + (R)-3-Hydroxy-3-methyl-2-oxopentanoate → NADP + 2,3-Dihydroxy-3-methylvalerate  (cytosol)

13. (R)-2,3-Dihydroxy-3-methylpentanoate hydro-lyase, EC 4.2.1.9
   2,3-Dihydroxy-3-methylvalerate → H2O + 3MOP  (cytosol)

Subsystem: Valine, leucine and isoleucine biosynthesis